UMP biosynthesis via salvage pathway in Nocardia donostiensis

Class: Pyrimidine metabolism. Proteins placed by automatic annotation (unreviewed entries).

Sub-pathway: UMP from uracil
Step 1 of 1: uracil phosphoribosyltransferase (EC 2.4.2.9). Genes: upp (B0T46_20235, A0A1W0B8F2)
  UMP + diphosphate = 5-phospho-alpha-D-ribose 1-diphosphate + uracil [RHEA:13017]
